Pentose phosphate pathway in Natronogracilivirga saccharolytica

Class: Carbohydrate degradation. Proteins placed by automatic annotation (unreviewed entries).

Sub-pathway: D-glyceraldehyde 3-phosphate and beta-D-fructose 6-phosphate from D-ribose 5-phosphate and D-xylulose 5-phosphate (non-oxidative stage)
Step 2 of 3: transaldolase (EC 2.2.1.2). Genes: fsa (NATSA_05130, A0A8J7UWB1)
  D-sedoheptulose 7-phosphate + D-glyceraldehyde 3-phosphate = D-erythrose 4-phosphate + beta-D-fructose 6-phosphate [RHEA:17053]

Sub-pathway: D-ribulose 5-phosphate from D-glucose 6-phosphate (oxidative stage)
Step 3 of 3: phosphogluconate dehydrogenase (NADP(+)-dependent, decarboxylating) (EC 1.1.1.44). Genes: gndA (NATSA_14480, A0A8J7UVW4), gndA (NATSA_14465, A0A8J7UWQ1)
  6-phospho-D-gluconate + NADP(+) = D-ribulose 5-phosphate + CO2 + NADPH [RHEA:10116]
